L-kynurenine degradation in Listeria booriae

Class: Amino-acid degradation. Proteins placed by automatic annotation (unreviewed entries).

Sub-pathway: L-alanine and anthranilate from L-kynurenine
Step 1 of 1: kynureninase (EC 3.7.1.3). Genes: kynU (EP57_01515, A0A099WEX4)
  3-hydroxy-L-kynurenine + H2O = 3-hydroxyanthranilate + L-alanine + H(+) [RHEA:25143]
  L-kynurenine + H2O = anthranilate + L-alanine + H(+) [RHEA:16813]
